One subsystem of EMBL GEMs Allochromatium vinosum DSM 180, a genome-scale metabolic model of Allochromatium vinosum DSM 180: 114 reactions and 41 genes.
The model file names no subsystems; reactions are grouped by the subsystem or pathway that their identifiers have in BiGG, VMH, KEGG or MetaCyc, so a group may be only a fragment of its pathway.

1. 3-oxoacyl-[acyl-carrier-protein] reductase (n-C4:0), EC 1.1.1.100
   Acetoacetyl-ACP + H+ + NADPH ⇌ (3R)-3-Hydroxyacyl-[acyl-carrier protein] + NADP+  (cytosol)
   Genes: WP_012969314.1 or WP_012970765.1 or WP_012971088.1

2. 3-hydroxyacyl-[acyl-carrier-protein] dehydratase (n-C4:0), EC 4.2.1.58
   (3R)-3-Hydroxyacyl-[acyl-carrier protein] → But-2-enoyl-[acyl-carrier protein] + H2O  (cytosol)
   Genes: WP_012970429.1 or WP_012971249.1

3. Enoyl-[acyl-carrier-protein] reductase (NADH) (n-C4:0), EC 2.3.1.-
   But-2-enoyl-[acyl-carrier protein] + H+ + NADH → Butyryl-ACP (n-C4:0ACP) + NAD+  (cytosol)
   Genes: WP_012970638.1

4. 3-oxoacyl-[acyl-carrier-protein] synthase (n-C6:0), EC 2.3.1.86
   Butyryl-ACP (n-C4:0ACP) + H+ + Malonyl-[acyl-carrier protein] → 3-Oxohexanoyl-[acyl-carrier protein] + Acyl carrier protein + CO2  (cytosol)
   Genes: WP_012971086.1

5. 3-oxoacyl-[acyl-carrier-protein] reductase (n-C6:0), EC 2.3.1.86
   3-Oxohexanoyl-[acyl-carrier protein] + H+ + NADPH ⇌ (R)-3-Hydroxyhexanoyl-[acyl-carrier protein] + NADP+  (cytosol)
   Genes: WP_012969314.1 or WP_012970765.1 or WP_012971088.1

6. 3-hydroxyacyl-[acyl-carrier-protein] dehydratase (n-C6:0), EC 4.2.1.59
   (R)-3-Hydroxyhexanoyl-[acyl-carrier protein] → H2O + Trans-Hex-2-enoyl-[acyl-carrier protein]  (cytosol)
   Genes: WP_012970429.1 or WP_012971249.1

7. Enoyl-[acyl-carrier-protein] reductase (NADH) (n-C6:0), EC 2.3.1.-
   H+ + NADH + Trans-Hex-2-enoyl-[acyl-carrier protein] → Hexanoyl-ACP (n-C6:0ACP) + NAD+  (cytosol)
   Genes: WP_012970638.1

8. 3-oxoacyl-[acyl-carrier-protein] synthase (n-C8:0), EC 2.3.1.86
   H+ + Hexanoyl-ACP (n-C6:0ACP) + Malonyl-[acyl-carrier protein] → 3-Oxooctanoyl-[acyl-carrier protein] + Acyl carrier protein + CO2  (cytosol)
   Genes: WP_012971086.1

9. 3-oxoacyl-[acyl-carrier-protein] reductase (n-C8:0), EC 2.3.1.86
   3-Oxooctanoyl-[acyl-carrier protein] + H+ + NADPH ⇌ (R)-3-Hydroxyoctanoyl-[acyl-carrier protein] + NADP+  (cytosol)
   Genes: WP_012969314.1 or WP_012970765.1 or WP_012971088.1

10. 3-hydroxyacyl-[acyl-carrier-protein] dehydratase (n-C8:0), EC 4.2.1.59
   (R)-3-Hydroxyoctanoyl-[acyl-carrier protein] → H2O + Trans-Oct-2-enoyl-[acyl-carrier protein]  (cytosol)
   Genes: WP_012970429.1 or WP_012971249.1

11. Enoyl-[acyl-carrier-protein] reductase (NADH) (n-C8:0), EC 2.3.1.-
   H+ + NADH + Trans-Oct-2-enoyl-[acyl-carrier protein] → NAD+ + Octanoyl-ACP (n-C8:0ACP)  (cytosol)
   Genes: WP_012970638.1

12. 3-oxoacyl-[acyl-carrier-protein] synthase (n-C10:0), EC 2.3.1.86
   H+ + Malonyl-[acyl-carrier protein] + Octanoyl-ACP (n-C8:0ACP) → 3-Oxodecanoyl-[acyl-carrier protein] + Acyl carrier protein + CO2  (cytosol)
   Genes: WP_012971086.1

13. 3-oxoacyl-[acyl-carrier-protein] reductase (n-C10:0), EC 2.3.1.86
   3-Oxodecanoyl-[acyl-carrier protein] + H+ + NADPH ⇌ (R)-3-Hydroxydecanoyl-[acyl-carrier protein] + NADP+  (cytosol)
   Genes: WP_012969314.1 or WP_012970765.1 or WP_012971088.1

14. 3-hydroxyacyl-[acyl-carrier-protein] dehydratase (n-C10:0), EC 4.2.1.59
   (R)-3-Hydroxydecanoyl-[acyl-carrier protein] → H2O + Trans-Dec-2-enoyl-[acyl-carrier protein]  (cytosol)
   Genes: WP_012970429.1 or WP_012971249.1

15. Enoyl-[acyl-carrier-protein] reductase (NADH) (n-C10:0), EC 2.3.1.-
   H+ + NADH + Trans-Dec-2-enoyl-[acyl-carrier protein] → Decanoyl-ACP (n-C10:0ACP) + NAD+  (cytosol)
   Genes: WP_012970638.1

16. 3-oxoacyl-[acyl-carrier-protein] synthase (n-C12:0), EC 2.3.1.86
   Decanoyl-ACP (n-C10:0ACP) + H+ + Malonyl-[acyl-carrier protein] → 3-Oxododecanoyl-[acyl-carrier protein] + Acyl carrier protein + CO2  (cytosol)
   Genes: WP_012971086.1

17. 3-oxoacyl-[acyl-carrier-protein] reductase (n-C12:0), EC 2.3.1.86
   3-Oxododecanoyl-[acyl-carrier protein] + H+ + NADPH ⇌ (R)-3-Hydroxydodecanoyl-[acyl-carrier protein] + NADP+  (cytosol)
   Genes: WP_012969314.1 or WP_012970765.1 or WP_012971088.1

18. 3-hydroxyacyl-[acyl-carrier-protein] dehydratase (n-C12:0), EC 4.2.1.59
   (R)-3-Hydroxydodecanoyl-[acyl-carrier protein] → H2O + Trans-Dodec-2-enoyl-[acyl-carrier protein]  (cytosol)
   Genes: WP_012970429.1 or WP_012971249.1

19. Enoyl-[acyl-carrier-protein] reductase (NADH) (n-C12:0), EC 2.3.1.-
   H+ + NADH + Trans-Dodec-2-enoyl-[acyl-carrier protein] → Dodecanoyl-ACP (n-C12:0ACP) + NAD+  (cytosol)
   Genes: WP_012970638.1

20. 3-oxoacyl-[acyl-carrier-protein] synthase (n-C14:0), EC 2.3.1.86
   Dodecanoyl-ACP (n-C12:0ACP) + H+ + Malonyl-[acyl-carrier protein] → 3-Oxotetradecanoyl-[acyl-carrier protein] + Acyl carrier protein + CO2  (cytosol)
   Genes: WP_012971086.1

21. 3-oxoacyl-[acyl-carrier-protein] reductase (n-C14:0), EC 2.3.1.86
   3-Oxotetradecanoyl-[acyl-carrier protein] + H+ + NADPH ⇌ (R)-3-Hydroxytetradecanoyl-[acyl-carrier protein] + NADP+  (cytosol)
   Genes: WP_012969314.1 or WP_012970765.1 or WP_012971088.1

22. 3-hydroxyacyl-[acyl-carrier-protein] dehydratase (n-C14:0), EC 4.2.1.59
   (R)-3-Hydroxytetradecanoyl-[acyl-carrier protein] → H2O + Trans-Tetradec-2-enoyl-[acyl-carrier protein]  (cytosol)
   Genes: WP_012970429.1 or WP_012971249.1

23. Enoyl-[acyl-carrier-protein] reductase (NADH) (n-C14:0), EC 2.3.1.-
   H+ + NADH + Trans-Tetradec-2-enoyl-[acyl-carrier protein] → Myristoyl-ACP (n-C14:0ACP) + NAD+  (cytosol)
   Genes: WP_012970638.1

24. 3-oxoacyl-[acyl-carrier-protein] synthase (n-C16:0), EC 2.3.1.86
   H+ + Malonyl-[acyl-carrier protein] + Myristoyl-ACP (n-C14:0ACP) → 3-Oxohexadecanoyl-[acyl-carrier protein] + Acyl carrier protein + CO2  (cytosol)
   Genes: WP_012971086.1

25. 3-oxoacyl-[acyl-carrier-protein] reductase (n-C16:0), EC 2.3.1.86
   3-Oxohexadecanoyl-[acyl-carrier protein] + H+ + NADPH ⇌ R-3-hydroxypalmitoyl-[acyl-carrier protein] + NADP+  (cytosol)
   Genes: WP_012969314.1 or WP_012970765.1 or WP_012971088.1

26. 3-hydroxyacyl-[acyl-carrier-protein] dehydratase (n-C16:0), EC 4.2.1.59
   R-3-hydroxypalmitoyl-[acyl-carrier protein] → H2O + Trans-Hexadec-2-enoyl-[acyl-carrier protein]  (cytosol)
   Genes: WP_012970429.1 or WP_012971249.1

27. Enoyl-[acyl-carrier-protein] reductase (NADH) (n-C16:0), EC 1.3.1.9
   H+ + NADH + Trans-Hexadec-2-enoyl-[acyl-carrier protein] → NAD+ + Palmitoyl-ACP (n-C16:0ACP)  (cytosol)
   Genes: WP_012970638.1

28. 3-oxoacyl-[acyl-carrier-protein] synthase (n-C18:0), EC 2.3.1.41
   H+ + Malonyl-[acyl-carrier protein] + Palmitoyl-ACP (n-C16:0ACP) → 3-Oxooctadecanoyl-[acyl-carrier protein] + Acyl carrier protein + CO2  (cytosol)
   Genes: WP_012971086.1

29. 3-oxoacyl-[acyl-carrier-protein] reductase (n-C18:0), EC 1.1.1.100
   3-Oxooctadecanoyl-[acyl-carrier protein] + H+ + NADPH ⇌ (R)-3-Hydroxyoctadecanoyl-[acyl-carrier protein] + NADP+  (cytosol)
   Genes: WP_012969314.1 or WP_012970765.1 or WP_012971088.1

30. 3-hydroxyacyl-[acyl-carrier-protein] dehydratase (n-C18:0), EC 4.2.1.61
   (R)-3-Hydroxyoctadecanoyl-[acyl-carrier protein] → H2O + Trans-octadec-2-enoyl-[acyl-carrier protein]  (cytosol)
   Genes: WP_012970429.1 or WP_012971249.1

31. Enoyl-[acyl-carrier-protein] reductase (NADH) (n-C18:0), EC 1.3.1.9
   H+ + NADH + Trans-octadec-2-enoyl-[acyl-carrier protein] → NAD+ + Octadecanoyl-ACP (n-C18:0ACP)  (cytosol)
   Genes: WP_012970638.1

32. Enoyl-[acyl-carrier-protein] reductase (NADPH) (n-C18:0), EC 1.3.1.10
   H+ + NADPH + Trans-octadec-2-enoyl-[acyl-carrier protein] → NADP+ + Octadecanoyl-ACP (n-C18:0ACP)  (cytosol)
   Genes: WP_012970638.1

33. Acyl-[acyl-carrier-protein] synthetase (n-C14:0), EC 6.2.1.20
   Acyl carrier protein + ATP + Tetradecanoate (n-C14:0) → AMP + Myristoyl-ACP (n-C14:0ACP) + Diphosphate  (cytosol)
   Genes: WP_012971893.1

34. Acyl-[acyl-carrier-protein] synthetase  (n-C14:1), EC 6.2.1.20
   Acyl carrier protein + ATP + Tetradecenoate (n-C14:1) → AMP + Diphosphate + Cis-tetradec-7-enoyl-[acyl-carrier protein] (n-C14:1)  (cytosol)
   Genes: WP_012971893.1

35. 3-oxoacyl-[acyl-carrier-protein] synthase (n-C16:1), EC 2.3.1.41
   H+ + Malonyl-[acyl-carrier protein] + Cis-tetradec-7-enoyl-[acyl-carrier protein] (n-C14:1) → 3-oxo-cis-palm-9-eoyl-[acyl-carrier protein] + Acyl carrier protein + CO2  (cytosol)

36. 3-oxoacyl-[acyl-carrier-protein] reductase (n-C16:1), EC 1.1.1.100
   3-oxo-cis-palm-9-eoyl-[acyl-carrier protein] + H+ + NADPH → (R)-3-hydroxy-cis-palm-9-eoyl-[acyl-carrier protein] + NADP+  (cytosol)
   Genes: WP_012969314.1 or WP_012970765.1 or WP_012971088.1

37. 3-hydroxyacyl-[acyl-carrier-protein] dehydratase (n-C16:1), EC 4.2.1.61
   (R)-3-hydroxy-cis-palm-9-eoyl-[acyl-carrier protein] → H2O + Trans-3-cis-9-palmitoleoyl-[acyl-carrier protein]  (cytosol)
   Genes: WP_012970429.1 or WP_012971249.1

38. Enoyl-[acyl-carrier-protein] reductase (NADH) (n-C16:1), EC 1.3.1.9
   H+ + NADH + Trans-3-cis-9-palmitoleoyl-[acyl-carrier protein] → Cis-hexadec-9-enoyl-[acyl-carrier protein] (n-C16:1) + NAD+  (cytosol)
   Genes: WP_012970638.1

39. 3-oxoacyl-[acyl-carrier-protein] synthase (n-C18:1), EC 2.3.1.179
   H+ + Cis-hexadec-9-enoyl-[acyl-carrier protein] (n-C16:1) + Malonyl-[acyl-carrier protein] → 3-oxo-cis-vacc-11-enoyl-[acyl-carrier protein] + Acyl carrier protein + CO2  (cytosol)
   Genes: WP_012971086.1

40. 3-oxoacyl-[acyl-carrier-protein] reductase (n-C18:1), EC 1.1.1.100
   3-oxo-cis-vacc-11-enoyl-[acyl-carrier protein] + H+ + NADPH → (R)-3-hydroxy-cis-vacc-11-enoyl-[acyl-carrier protein] + NADP+  (cytosol)
   Genes: WP_012969314.1 or WP_012970765.1 or WP_012971088.1

41. 3-hydroxyacyl-[acyl-carrier-protein] dehydratase (n-C18:1), EC 4.2.1.61
   (R)-3-hydroxy-cis-vacc-11-enoyl-[acyl-carrier protein] → H2O + Trans-3-cis-11-vacceoyl-[acyl-carrier protein]  (cytosol)
   Genes: WP_012970429.1 or WP_012971249.1

42. Enoyl-[acyl-carrier-protein] reductase (NADH) (n-C18:1), EC 1.3.1.9
   H+ + NADH + Trans-3-cis-11-vacceoyl-[acyl-carrier protein] → NAD+ + Cis-octadec-11-enoyl-[acyl-carrier protein] (n-C18:1)  (cytosol)
   Genes: WP_012970638.1

43. Enoyl-[acyl-carrier-protein] reductase (NADPH) (n-C18:1), EC 1.3.1.10
   H+ + NADPH + Trans-3-cis-11-vacceoyl-[acyl-carrier protein] → NADP+ + Cis-octadec-11-enoyl-[acyl-carrier protein] (n-C18:1)  (cytosol)
   Genes: WP_012970638.1

44. Acyl-[acyl-carrier-protein] synthetase  (n-C16:0), EC 6.2.1.20
   Acyl carrier protein + ATP + Hexadecanoate (n-C16:0) → AMP + Palmitoyl-ACP (n-C16:0ACP) + Diphosphate  (cytosol)
   Genes: WP_012971893.1

45. Acyl-[acyl-carrier-protein] synthetase  (n-C16:1)
   Acyl carrier protein + ATP + Hexadecenoate (n-C16:1) → AMP + Cis-hexadec-9-enoyl-[acyl-carrier protein] (n-C16:1) + Diphosphate  (cytosol)
   Genes: WP_012971893.1

46. Acyl-[acyl-carrier-protein] synthetase  (n-C18:1)
   Acyl carrier protein + ATP + Octadecenoate (n-C18:1) → AMP + Cis-octadec-11-enoyl-[acyl-carrier protein] (n-C18:1) + Diphosphate  (cytosol)
   Genes: WP_012971893.1

47. Acyl-[acyl-carrier-protein] synthetase  (n-C18:0), EC 6.2.1.20
   Acyl carrier protein + ATP + Octadecanoate (n-C18:0) → AMP + Octadecanoyl-ACP (n-C18:0ACP) + Diphosphate  (cytosol)
   Genes: WP_012971893.1

48. Acyl-[acyl-carrier-protein] synthetase  (n-C12:0), EC 6.2.1.
   Acyl carrier protein + ATP + Dodecanoate (n-C12:0) → AMP + Dodecanoyl-ACP (n-C12:0ACP) + Diphosphate  (cytosol)
   Genes: WP_012971893.1

49. Acyl-[acyl-carrier-protein] synthetase  (n-C10:0), EC 6.2.1.20
   Acyl carrier protein + ATP + Decanoate (n-C10:0) → AMP + Decanoyl-ACP (n-C10:0ACP) + Diphosphate  (cytosol)
   Genes: WP_012971893.1

50. Fatty-acyl-ACP hydrolase, EC 3.1.2.21
   Decanoyl-ACP (n-C10:0ACP) + H2O → Acyl carrier protein + Decanoate (n-C10:0) + H+  (cytosol)

51. Acyl-[acyl-carrier-protein] synthetase  (n-C8:0), EC 6.2.1.
   Acyl carrier protein + ATP + Octanoate (n-C8:0) → AMP + Octanoyl-ACP (n-C8:0ACP) + Diphosphate  (cytosol)
   Genes: WP_012971893.1

52. Fatty-acyl-ACP hydrolase, EC 3.1.2.21
   H2O + Octanoyl-ACP (n-C8:0ACP) → Acyl carrier protein + H+ + Octanoate (n-C8:0)  (cytosol)

53. Enoyl-[acyl-carrier-protein] reductase (NADPH) (n-C16:1), EC 1.3.1.10
   H+ + NADPH + Trans-3-cis-9-palmitoleoyl-[acyl-carrier protein] → Cis-hexadec-9-enoyl-[acyl-carrier protein] (n-C16:1) + NADP+  (cytosol)
   Genes: WP_012970638.1

54. Enoyl-[acyl-carrier-protein] reductase (NADPH) (n-C16:0), EC 1.3.1.10
   H+ + NADPH + Trans-Hexadec-2-enoyl-[acyl-carrier protein] → NADP+ + Palmitoyl-ACP (n-C16:0ACP)  (cytosol)
   Genes: WP_012970638.1

55. Enoyl-[acyl-carrier-protein] reductase (NADPH) (n-C14:0), EC 2.3.1.86
   H+ + NADPH + Trans-Tetradec-2-enoyl-[acyl-carrier protein] → Myristoyl-ACP (n-C14:0ACP) + NADP+  (cytosol)
   Genes: WP_012970638.1

56. Enoyl-[acyl-carrier-protein] reductase (NADPH) (n-C12:0), EC 2.3.1.86
   H+ + NADPH + Trans-Dodec-2-enoyl-[acyl-carrier protein] → Dodecanoyl-ACP (n-C12:0ACP) + NADP+  (cytosol)
   Genes: WP_012970638.1

57. Enoyl-[acyl-carrier-protein] reductase (NADPH) (n-C10:0), EC 2.3.1.86
   H+ + NADPH + Trans-Dec-2-enoyl-[acyl-carrier protein] → Decanoyl-ACP (n-C10:0ACP) + NADP+  (cytosol)
   Genes: WP_012970638.1

58. Trans-2-decenoyl-ACP isomerase
   Trans-Dec-2-enoyl-[acyl-carrier protein] ⇌ Cis-dec-3-enoyl-[acyl-carrier protein] (n-C10:1)  (cytosol)
   Genes: WP_012970429.1

59. 3-oxoacyl-[acyl-carrier-protein] synthase (n-C12:1), EC 2.3.1.41
   Cis-dec-3-enoyl-[acyl-carrier protein] (n-C10:1) + H+ + Malonyl-[acyl-carrier protein] → 3-oxo-cis-dodec-5-enoyl-[acyl-carrier protein] + Acyl carrier protein + CO2  (cytosol)

60. 3-oxoacyl-[acyl-carrier-protein] reductase (n-C12:1), EC 1.1.1.100
   3-oxo-cis-dodec-5-enoyl-[acyl-carrier protein] + H+ + NADPH → (R)-3-hydroxy-cis-dodec-5-enoyl-[acyl-carrier protein] + NADP+  (cytosol)
   Genes: WP_012969314.1 or WP_012970765.1 or WP_012971088.1

61. 3-hydroxyacyl-[acyl-carrier-protein] dehydratase (n-C12:1), EC 4.2.1.61
   (R)-3-hydroxy-cis-dodec-5-enoyl-[acyl-carrier protein] → H2O + Trans-3-cis-5-dodecenoyl-[acyl-carrier protein]  (cytosol)
   Genes: WP_012970429.1 or WP_012971249.1

62. Enoyl-[acyl-carrier-protein] reductase (NADH) (n-C12:1), EC 1.3.1.9
   H+ + NADH + Trans-3-cis-5-dodecenoyl-[acyl-carrier protein] → Cis-dodec-5-enoyl-[acyl-carrier protein] (n-C12:1) + NAD+  (cytosol)
   Genes: WP_012970638.1

63. 3-oxoacyl-[acyl-carrier-protein] synthase (n-C14:1), EC 2.3.1.41
   Cis-dodec-5-enoyl-[acyl-carrier protein] (n-C12:1) + H+ + Malonyl-[acyl-carrier protein] → 3-oxo-cis-myristol-7-eoyl-[acyl-carrier protein] + Acyl carrier protein + CO2  (cytosol)

64. 3-oxoacyl-[acyl-carrier-protein] reductase (n-C14:1), EC 1.1.1.100
   3-oxo-cis-myristol-7-eoyl-[acyl-carrier protein] + H+ + NADPH → (R)-3-hydroxy-cis-myristol-7-eoyl-[acyl-carrier protein] + NADP+  (cytosol)
   Genes: WP_012969314.1 or WP_012970765.1 or WP_012971088.1

65. 3-hydroxyacyl-[acyl-carrier-protein] dehydratase (n-C14:1), EC 4.2.1.61
   (R)-3-hydroxy-cis-myristol-7-eoyl-[acyl-carrier protein] → H2O + Trans-3-cis-7-myristoleoyl-[acyl-carrier protein]  (cytosol)
   Genes: WP_012970429.1 or WP_012971249.1

66. Enoyl-[acyl-carrier-protein] reductase (NADH) (n-C14:1), EC 1.3.1.9
   H+ + NADH + Trans-3-cis-7-myristoleoyl-[acyl-carrier protein] → NAD+ + Cis-tetradec-7-enoyl-[acyl-carrier protein] (n-C14:1)  (cytosol)
   Genes: WP_012970638.1

67. Enoyl-[acyl-carrier-protein] reductase (NADPH) (n-C14:1), EC 1.3.1.10
   H+ + NADPH + Trans-3-cis-7-myristoleoyl-[acyl-carrier protein] → NADP+ + Cis-tetradec-7-enoyl-[acyl-carrier protein] (n-C14:1)  (cytosol)
   Genes: WP_012970638.1

68. Enoyl-[acyl-carrier-protein] reductase (NADPH) (n-C12:1), EC 1.3.1.10
   H+ + NADPH + Trans-3-cis-5-dodecenoyl-[acyl-carrier protein] → Cis-dodec-5-enoyl-[acyl-carrier protein] (n-C12:1) + NADP+  (cytosol)
   Genes: WP_012970638.1

69. Enoyl-[acyl-carrier-protein] reductase (NADPH) (n-C8:0), EC 2.3.1.86
   H+ + NADPH + Trans-Oct-2-enoyl-[acyl-carrier protein] → NADP+ + Octanoyl-ACP (n-C8:0ACP)  (cytosol)
   Genes: WP_012970638.1

70. Enoyl-[acyl-carrier-protein] reductase (NADPH) (n-C6:0), EC 2.3.1.86
   H+ + NADPH + Trans-Hex-2-enoyl-[acyl-carrier protein] → Hexanoyl-ACP (n-C6:0ACP) + NADP+  (cytosol)
   Genes: WP_012970638.1

71. Enoyl-[acyl-carrier-protein] reductase (NADPH) (n-C4:0), EC 2.3.1.86
   But-2-enoyl-[acyl-carrier protein] + H+ + NADPH → Butyryl-ACP (n-C4:0ACP) + NADP+  (cytosol)
   Genes: WP_012970638.1

72. D-alanine-D-alanine ligase (reversible), EC 6.3.2.4
   2 D-Alanine + ATP ⇌ ADP + D-Alanyl-D-alanine + H+ + Phosphate  (cytosol)
   Genes: WP_043795451.1

73. UDP-N-acetylmuramoyl-L-alanyl-D-glutamyl-meso-2,6-diaminopimeloyl-D-alanyl-D-alanine synthetase, EC 6.3.2.10
   D-Alanyl-D-alanine + ATP + UDP-N-acetylmuramoyl-L-alanyl-D-gamma-glutamyl-meso-2,6-diaminopimelate → ADP + H+ + Phosphate + UDP-N-acetylmuramoyl-L-alanyl-D-glutamyl-meso-2,6-diaminopimeloyl-D-alanyl-D-alanine  (cytosol)
   Genes: WP_012969374.1

74. Phospho-N-acetylmuramoyl-pentapeptide-transferase (meso-2,6-diaminopimelate), EC 2.7.8.13
   Undecaprenyl phosphate + UDP-N-acetylmuramoyl-L-alanyl-D-glutamyl-meso-2,6-diaminopimeloyl-D-alanyl-D-alanine → Undecaprenyl-diphospho-N-acetylmuramoyl-L-alanyl-D-glutamyl-meso-2,6-diaminopimeloyl-D-alanyl-D-alanine + UMP  (cytosol)
   Genes: WP_012969375.1

75. UDP-N-acetylglucosamine-N-acetylmuramyl-(pentapeptide)pyrophosphoryl-undecaprenol N-acetylglucosamine transferase, EC 2.4.1.227
   UDP-N-acetyl-D-glucosamine + Undecaprenyl-diphospho-N-acetylmuramoyl-L-alanyl-D-glutamyl-meso-2,6-diaminopimeloyl-D-alanyl-D-alanine → H+ + Undecaprenyl-diphospho-N-acetylmuramoyl-(N-acetylglucosamine)-L-ala-D-glu-meso-2,6-diaminopimeloyl-D-ala-D-ala + UDP  (cytosol)
   Genes: WP_012969378.1

76. Fatty-acid-CoA thioesterase (tetradecanoate), EC 3.1.2.2
   H2O + Tetradecanoyl-CoA (n-C14:0CoA) → CoA + H+ + Tetradecanoate (n-C14:0)  (cytosol)
   Genes: WP_012969822.1

77. Fatty-acid-CoA thioesterase (hexadecanoate), EC 3.1.2.22
   H2O + Palmitoyl-CoA (n-C16:0CoA) → CoA + H+ + Hexadecanoate (n-C16:0)  (cytosol)
   Genes: WP_012969822.1

78. Fatty-acid-CoA thioesterase (octadecenoate)
   H2O + Octadecenoyl-CoA (n-C18:1CoA) → CoA + H+ + Octadecenoate (n-C18:1)  (cytosol)

79. Fatty-acid-CoA thioesterase (octanoate)
   H2O + Octanoyl-CoA (n-C8:0CoA) → CoA + H+ + Octanoate (n-C8:0)  (cytosol)

80. Fatty-acid-CoA ligase (tetradecenoate transport via vectoral Co-A coupling)
   ATP [cytosol] + CoA [cytosol] + H+ [periplasm] + Tetradecenoate (n-C14:1) [periplasm] → AMP [cytosol] + H+ [cytosol] + Diphosphate [cytosol] + Tetradecenoyl-CoA (n-C14:1CoA) [cytosol]

81. Fatty-acid-CoA thioesterase (tetradecenoate)
   H2O + Tetradecenoyl-CoA (n-C14:1CoA) → CoA + H+ + Tetradecenoate (n-C14:1)  (cytosol)

82. Fatty-acid-CoA ligase (hexadecenoate transport via vectoral Co-A coupling)
   ATP [cytosol] + CoA [cytosol] + H+ [periplasm] + Hexadecenoate (n-C16:1) [periplasm] → AMP [cytosol] + H+ [cytosol] + Hexadecenoyl-CoA (n-C16:1CoA) [cytosol] + Diphosphate [cytosol]

83. Fatty-acid-CoA thioesterase (hexadecenoate)
   H2O + Hexadecenoyl-CoA (n-C16:1CoA) → CoA + H+ + Hexadecenoate (n-C16:1)  (cytosol)
   Genes: WP_012969822.1

84. Glucosamine-1-phosphate N-acetyltransferase, EC 2.3.1.157
   Acetyl-CoA + D-Glucosamine 1-phosphate → N-Acetyl-D-glucosamine 1-phosphate + CoA + H+  (cytosol)
   Genes: WP_012969296.1

85. UDP-N-acetylglucosamine diphosphorylase, EC 2.7.7.23
   N-Acetyl-D-glucosamine 1-phosphate + H+ + UTP → Diphosphate + UDP-N-acetyl-D-glucosamine  (cytosol)
   Genes: WP_012969296.1

86. UDP-N-acetylglucosamine 1-carboxyvinyltransferase, EC 2.5.1.7
   Phosphoenolpyruvate + UDP-N-acetyl-D-glucosamine → Phosphate + UDP-N-acetyl-3-O-(1-carboxyvinyl)-D-glucosamine  (cytosol)
   Genes: WP_012972007.1

87. UDP-N-acetylenolpyruvoylglucosamine reductase, EC 1.3.1.98
   H+ + NADPH + UDP-N-acetyl-3-O-(1-carboxyvinyl)-D-glucosamine → NADP+ + UDP-N-acetylmuramate  (cytosol)
   Genes: WP_012969380.1

88. UDP-N-acetylmuramoyl-L-alanine synthetase, EC 6.3.2.8
   L-Alanine + ATP + UDP-N-acetylmuramate → ADP + H+ + Phosphate + UDP-N-acetylmuramoyl-L-alanine  (cytosol)
   Genes: WP_012969379.1

89. UDP-N-acetylmuramoyl-L-alanyl-D-glutamate synthetase, EC 6.3.2.9
   ATP + D-Glutamate + UDP-N-acetylmuramoyl-L-alanine → ADP + H+ + Phosphate + UDP-N-acetylmuramoyl-L-alanyl-D-glutamate  (cytosol)
   Genes: WP_012969376.1

90. UDP-N-acetylmuramoyl-L-alanyl-D-glutamyl-meso-2,6-diaminopimelate synthetase, EC 6.3.2.13
   Meso-2,6-Diaminoheptanedioate + ATP + UDP-N-acetylmuramoyl-L-alanyl-D-glutamate → ADP + H+ + Phosphate + UDP-N-acetylmuramoyl-L-alanyl-D-gamma-glutamyl-meso-2,6-diaminopimelate  (cytosol)
   Genes: WP_012969662.1

91. Alpha-D-glucose cytidylyltransferase, EC 2.7.7.33
   CTP + D-Glucose 1-phosphate + H+ ⇌ Diphosphate + CDP-glucose  (cytosol)
   Genes: WP_012971130.1

92. CDP glucose 4 6 dehydratase, EC 4.2.1.45
   CDP-glucose → H2O + CDP-4-dehydro-6-deoxy-D-glucose  (cytosol)

93. CDP 4 dehydro 6 deoxyglucose reductase
   H+ + NADH + CDP-4-dehydro-6-deoxy-D-glucose → H2O + NAD+ + CDP-4-dehydro-3-6-dideoxy-D-glucose  (cytosol)

94. CDP abequose synthase
   H+ + NADH + CDP-4-dehydro-3-6-dideoxy-D-glucose → NAD+ + CDP-abequose  (cytosol)

95. Abequosyl transferase
   CDP-abequose + Undecaprenyl diphosphate galactose-rhamnose-mannose → CDP + H+ + Undecaprenyl diphosphate galactose-rhamnose-mannose-abequose  (cytosol)

96. O-antigen Acetyl-Transferase
   Acetyl-CoA + Undecaprenyl diphosphate galactose-rhamnose-mannose-abequose → CoA + Undecaprenyl diphosphate galactose-rhamnose-mannose-abequose-acetyl  (cytosol)

97. Glucose-1-phosphate thymidylyltransferase, EC 2.7.7.24
   DTTP + D-Glucose 1-phosphate + H+ → DTDPglucose + Diphosphate  (cytosol)
   Genes: WP_012971130.1 or WP_012971912.1

98. DTDPglucose 4,6-dehydratase, EC 4.2.1.46
   DTDPglucose → DTDP-4-dehydro-6-deoxy-D-glucose + H2O  (cytosol)
   Genes: WP_012969299.1 or WP_012971131.1 or WP_012971911.1 or WP_012972138.1

99. DTDP-4-dehydrorhamnose 3,5-epimerase, EC 5.1.3.13
   DTDP-4-dehydro-6-deoxy-D-glucose → DTDP-4-dehydro-6-deoxy-L-mannose  (cytosol)
   Genes: WP_012971913.1

100. DTDP-4-dehydrorhamnose reductase, EC 1.1.1.133
   DTDP-4-dehydro-6-deoxy-L-mannose + H+ + NADPH → DTDP-L-rhamnose + NADP+  (cytosol)
   Genes: WP_012971914.1

101. Rhamnosyl transferase
   DTDP-L-rhamnose + Undecaprenyl diphosphate galactose → DTDP + H+ + Undecaprenyl diphosphate galactose-rhamnose  (cytosol)

102. Mannosyl transferase
   GDP-D-mannose + Undecaprenyl diphosphate galactose-rhamnose → GDP + H+ + Undecaprenyl diphosphate galactose-rhamnose-mannose  (cytosol)

103. UTP-glucose-1-phosphate uridylyltransferase (irreversible), EC 2.7.7.9
   D-Glucose 1-phosphate + H+ + UTP → Diphosphate + UDPglucose  (cytosol)
   Genes: WP_012971477.1

104. UDPglucose 6-dehydrogenase, EC 1.1.1.22
   H2O + 2 NAD+ + UDPglucose → 3 H+ + 2 NADH + UDP-D-glucuronate  (cytosol)
   Genes: WP_012971565.1

105. Glutamine-fructose-6-phosphate transaminase, EC 2.6.1.16
   D-Fructose 6-phosphate + L-Glutamine → D-Glucosamine 6-phosphate + L-Glutamate  (cytosol)
   Genes: WP_012969297.1 or WP_012969480.1

106. Phosphoglucosamine mutase, EC 5.4.2.10
   D-Glucosamine 1-phosphate ⇌ D-Glucosamine 6-phosphate  (cytosol)
   Genes: WP_012971459.1

107. Glutamate racemase, EC 5.1.1.3
   D-Glutamate ⇌ L-Glutamate  (cytosol)
   Genes: WP_012969882.1

108. Myo-inositol 1-phosphatase, EC 3.1.3.25
   H2O + 1D-myo-Inositol 1-phosphate → Myo-Inositol + Phosphate  (cytosol)
   Genes: WP_012970083.1 or WP_012970140.1

109. Undecaprenyl-diphosphatase
   H2O + Undecaprenyl diphosphate → H+ + Phosphate + Undecaprenyl phosphate  (cytosol)
   Genes: WP_012970955.1 or WP_012971316.1

110. Undecaprenol-phosphate galactosephosphotransferase
   2 H+ + Undecaprenyl phosphate + UDPgalactose → UMP + Undecaprenyl diphosphate galactose  (cytosol)

111. Undecaprenyl phosphate 4-amino-4-deoxy L-arabinose synthase
   Undecaprenyl phosphate + Uridine 5''-diphospho-{beta}-4-deoxy-4-amino-L-arabinose → Undecaprenyl phosphate-4-amino-4-deoxy-L-arabinose + UDP  (cytosol)
   Genes: WP_012970744.1 or WP_012970999.1

112. Undecaprenyl-diphosphatase (periplasm)
   H2O + Undecaprenyl diphosphate → H+ + Phosphate + Undecaprenyl phosphate  (extracellular space)
   Genes: WP_012971316.1

113. GDP-mannose phyrophosphatase, EC 3.6.1.21
   GDP-D-mannose + H2O → GMP + 2 H+ + D-Mannose 1-phosphate  (cytosol)

114. Mannose-1-phosphate guanylyltransferase (GDP), EC 2.7.7.22
   GDP + H+ + D-Mannose 1-phosphate → GDP-D-mannose + Phosphate  (cytosol)
   Genes: WP_012970141.1 or WP_012971719.1

Subsystem: Cell Envelope Biosynthesis